TRNA-queuosine biosynthesis in Tomitella fengzijianii

Class: tRNA modification. Proteins placed by automatic annotation (unreviewed entries).

Member: tRNA-guanosine(34) preQ1 transglycosylase (EC 2.4.2.29). Genes: tgt (FO059_02375, A0A516X7A9)
  7-aminomethyl-7-carbaguanine + guanosine(34) in tRNA = 7-aminomethyl-7-carbaguanosine(34) in tRNA + guanine [RHEA:24104]
